Organism: Mycoplasmopsis pullorum. Proteins placed by automatic annotation (unreviewed entries).

Sub-pathway: L-arginine from L-ornithine and carbamoyl phosphate
Step 2 of 3: argininosuccinate synthase (EC 6.3.4.5). Genes: argG (BLA55_03375, A0A1L4FST1)
  L-citrulline + L-aspartate + ATP = 2-(N(omega)-L-arginino)succinate + AMP + diphosphate + H(+) [RHEA:10932]
Step 3 of 3: argininosuccinate lyase (EC 4.3.2.1). Genes: argH (BLA55_03370, A0A1L4FSV3)
  2-(N(omega)-L-arginino)succinate = fumarate + L-arginine [RHEA:24020]

Pathway: L-arginine biosynthesis (amino-acid biosynthesis) in Mycoplasmopsis pullorum.
